Pathway: Riboflavin metabolism - Vibrio spartinae
KEGG pathway vsr00740
Organism: Vibrio spartinae (Prokaryotes > Bacteria > other Gammaproteobacteria > Vibrio)
Projected from a reference pathway through KEGG orthologs, so not all of it need apply to this organism.
Class: Metabolism > Metabolism of cofactors and vitamins

Riboflavin biosynthesis, plants and bacteria, GTP => riboflavin/FMN/FAD (module M00125, complete in this genome)
(1) GTP => 2,5-Diamino-6-(5-phospho-D-ribosylamino)pyrimidin-4(3H)-one. GTP + 4 H2O <=> Formate + 2,5-Diamino-6-(5-phospho-D-ribosylamino)pyrimidin-4(3H)-one + 2 Orthophosphate (R00425, EC 3.5.4.25). Catalysed by GTP cyclohydrolase II: ribA (Vspart_01613); 3,4-dihydroxy 2-butanone 4-phosphate synthase / GTP cyclohydrolase II: ribBA (Vspart_02527).
(2) 2,5-Diamino-6-(5-phospho-D-ribosylamino)pyrimidin-4(3H)-one => 5-Amino-6-(5'-phosphoribosylamino)uracil. 2,5-Diamino-6-(5-phospho-D-ribosylamino)pyrimidin-4(3H)-one + H2O <=> 5-Amino-6-(5'-phosphoribosylamino)uracil + Ammonia (R03459, EC 3.5.4.26). Catalysed by diaminohydroxyphosphoribosylaminopyrimidine deaminase / 5-amino-6-(5-phosphoribosylamino)uracil reductase: ribD (Vspart_02529).
(3) 5-Amino-6-(5'-phosphoribosylamino)uracil => 5-Amino-6-(5'-phospho-D-ribitylamino)uracil. 5-Amino-6-(5'-phospho-D-ribitylamino)uracil + NADP+ <=> 5-Amino-6-(5'-phosphoribosylamino)uracil + NADPH + H+ (R03458, EC 1.1.1.193). Catalysed by diaminohydroxyphosphoribosylaminopyrimidine deaminase / 5-amino-6-(5-phosphoribosylamino)uracil reductase: ribD.
(4) 5-Amino-6-(5'-phospho-D-ribitylamino)uracil => 5-Amino-6-(1-D-ribitylamino)uracil. 5-Amino-6-(5'-phospho-D-ribitylamino)uracil + H2O <=> 5-Amino-6-(1-D-ribitylamino)uracil + Orthophosphate (R07280, EC 3.1.3.104). Catalysed by FMN hydrolase / 5-amino-6-(5-phospho-D-ribitylamino)uracil phosphatase: yigB (Vspart_03266).
(5) New starting compound: D-Ribulose 5-phosphate => L-3,4-Dihydroxybutan-2-one 4-phosphate. D-Ribulose 5-phosphate <=> L-3,4-Dihydroxybutan-2-one 4-phosphate + Formate (R07281, EC 4.1.99.12). Catalysed by 3,4-dihydroxy 2-butanone 4-phosphate synthase: ribB (Vspart_03484); 3,4-dihydroxy 2-butanone 4-phosphate synthase / GTP cyclohydrolase II: ribBA.
(6) 5-Amino-6-(1-D-ribitylamino)uracil + L-3,4-Dihydroxybutan-2-one 4-phosphate => 6,7-Dimethyl-8-(D-ribityl)lumazine. 5-Amino-6-(1-D-ribitylamino)uracil + L-3,4-Dihydroxybutan-2-one 4-phosphate <=> 6,7-Dimethyl-8-(D-ribityl)lumazine + 2 H2O + Orthophosphate (R04457, EC 2.5.1.78). Catalysed by 6,7-dimethyl-8-ribityllumazine synthase: ribE_1 (Vspart_02526).
(7) 6,7-Dimethyl-8-(D-ribityl)lumazine => Riboflavin. 2 6,7-Dimethyl-8-(D-ribityl)lumazine <=> Riboflavin + 5-Amino-6-(1-D-ribitylamino)uracil (R00066, EC 2.5.1.9). Catalysed by riboflavin synthase: ribC (Vspart_01716), ribE_2 (Vspart_02528).
(8) Riboflavin => FMN. ATP + Riboflavin <=> ADP + FMN (R00549, EC 2.7.1.26). Catalysed by riboflavin kinase / FMN adenylyltransferase: ribF (Vspart_00677).
(9) FMN => FAD. ATP + FMN <=> Diphosphate + FAD (R00161, EC 2.7.7.2). Catalysed by riboflavin kinase / FMN adenylyltransferase: ribF.

Further reactions
* FMN => Riboflavin. FMN + H2O <=> Riboflavin + Orthophosphate (R00548, EC 3.1.3.102). Catalysed by FMN hydrolase / 5-amino-6-(5-phospho-D-ribitylamino)uracil phosphatase: yigB.
* Riboflavin => Reduced riboflavin. Reduced riboflavin + NADP+ <=> Riboflavin + NADPH + H+ (R05707, EC 1.5.1.41). Catalysed by NAD(P)H-flavin reductase: fre (Vspart_03117).
* FMN => Reduced FMN. Reduced FMN + NAD+ <=> FMN + NADH + H+ (R05705, EC 1.5.1.41). Catalysed by NAD(P)H-flavin reductase: fre.
* Dimethylallyl phosphate + Reduced FMN => Prenylated FMNH2. Dimethylallyl phosphate + Reduced FMN <=> Prenylated FMNH2 + Orthophosphate (R11225, EC 2.5.1.129). Catalysed by flavin prenyltransferase: Vspart_00399, pad1 (Vspart_04501).
* FMN => Reduced FMN. Reduced FMN + NADP+ <=> FMN + NADPH + H+ (R05706, EC 1.5.1.38). Catalysed by FMN reductase (NADPH): frp (Vspart_00719).
* Riboflavin => Reduced riboflavin. Reduced riboflavin + NAD+ <=> Riboflavin + NADH + H+ (R09750, EC 1.5.1.41). Catalysed by NAD(P)H-flavin reductase: fre.
* Dimethylallyl diphosphate => Dimethylallyl phosphate. Dimethylallyl diphosphate + H2O <=> Dimethylallyl phosphate + Orthophosphate (R12896, EC 3.6.1.-). Catalysed by ADP-ribose diphosphatase: nudF_1 (Vspart_00533), Vspart_01110, nudF_2 (Vspart_03855).

Compounds on the reference map, across all species
FAD; GTP; FMN; D-Ribulose 5-phosphate; Dimethylallyl diphosphate; Riboflavin; Ribitol; Reduced riboflavin; 5-Amino-6-(5'-phosphoribosylamino)uracil; 2,5-Diamino-6-(5-phospho-D-ribosylamino)pyrimidin-4(3H)-one; FADH2; Prenol; Lumichrome; Reduced FMN; Dimethylbenzimidazole; 6,7-Dimethyl-8-(D-ribityl)lumazine; 5-Amino-6-(5'-phospho-D-ribitylamino)uracil; 5-Amino-6-(1-D-ribitylamino)uracil; 7-Hydroxy-6-methyl-8-ribityllumazine; L-3,4-Dihydroxybutan-2-one 4-phosphate; 2-Amino-5-formylamino-6-(5-phospho-D-ribosylamino)pyrimidin-4(3H)-one; 2,5-Diamino-6-(5-phospho-D-ribitylamino)pyrimidin-4(3H)-one; Dimethylallyl phosphate; Prenylated FMNH2

Modules complete in this genome
* Riboflavin biosynthesis, plants and bacteria, GTP => riboflavin/FMN/FAD (M00125)

Related pathways
* Pentose phosphate pathway; Pentose and glucuronate interconversions; Purine metabolism; Porphyrin metabolism; Terpenoid backbone biosynthesis
